L-histidine degradation into L-glutamate in Cuculus canorus

Class: Amino-acid degradation. Proteins placed by automatic annotation (unreviewed entries).

Sub-pathway: N-formimidoyl-L-glutamate from L-histidine
Step 1 of 3: histidine ammonia-lyase (EC 4.3.1.3). Genes: N303_04490 (A0A091FUA2)
  L-histidine = trans-urocanate + NH4(+) [RHEA:21232]
Step 3 of 3: imidazolonepropionase (EC 3.5.2.7). Genes: N303_04489 (A0A091FT05)
  4-imidazolone-5-propanoate + H2O = N-formimidoyl-L-glutamate [RHEA:23660]

Not placed at a step:
Other members. Genes: N303_01537 (A0A091H2Q8)
